Glyoxylate cycle in Schumannella luteola

Class: Carbohydrate metabolism. Proteins placed by automatic annotation (unreviewed entries).

Sub-pathway: (S)-malate from isocitrate
Step 2 of 2: malate synthase (EC 2.3.3.9). Genes: BJ979_000477 (A0A852Y9F9)
  glyoxylate + acetyl-CoA + H2O = (S)-malate + CoA + H(+) [RHEA:18181]
